Organism: Bos indicus x Bos taurus. Proteins placed by automatic annotation (unreviewed entries).

Sub-pathway: nicotinamide D-ribonucleotide from 5-phospho-alpha-D-ribose 1-diphosphate and nicotinamide
Step 1 of 1: nicotinamide phosphoribosyltransferase (EC 2.4.2.12). Genes: NAMPT (A0A4W2DIH6)
  beta-nicotinamide D-ribonucleotide + diphosphate = 5-phospho-alpha-D-ribose 1-diphosphate + nicotinamide + H(+) [RHEA:16149]

Sub-pathway: nicotinate D-ribonucleotide from nicotinate
Step 1 of 1: nicotinate phosphoribosyltransferase (EC 6.3.4.21). Genes: NAPRT (A0A4W2C2H2)
  5-phospho-alpha-D-ribose 1-diphosphate + nicotinate + ATP + H2O = nicotinate beta-D-ribonucleotide + ADP + phosphate + diphosphate [RHEA:36163]

Sub-pathway: quinolinate from L-kynurenine
Step 1 of 3: kynurenine 3-monooxygenase (EC 1.14.13.9). Genes: KMO (A0A4W2CRJ7)
  L-kynurenine + NADPH + O2 + H(+) = 3-hydroxy-L-kynurenine + NADP(+) + H2O [RHEA:20545]
Step 2 of 3: kynureninase (EC 3.7.1.3). Genes: KYNU (A0A4W2EZF6)
  3-hydroxy-L-kynurenine + H2O = 3-hydroxyanthranilate + L-alanine + H(+) [RHEA:25143]
  L-kynurenine + H2O = anthranilate + L-alanine + H(+) [RHEA:16813]
Step 3 of 3: 3-hydroxyanthranilate 3,4-dioxygenase (EC 1.13.11.6). Genes: HAAO (A0A4W2CI49)
  3-hydroxyanthranilate + O2 = (2Z,4Z)-2-amino-3-carboxymuconate 6-semialdehyde [RHEA:17953]

Sub-pathway: nicotinate D-ribonucleotide from quinolinate
Step 1 of 1: nicotinate-nucleotide diphosphorylase (carboxylating) (EC 2.4.2.19). Genes: QPRT (A0A4W2GTU6)
  nicotinate beta-D-ribonucleotide + CO2 + diphosphate = quinolinate + 5-phospho-alpha-D-ribose 1-diphosphate + 2 H(+) [RHEA:12733]

Sub-pathway: deamido-NAD(+) from nicotinate D-ribonucleotide
Step 1 of 1: nicotinate-nucleotide adenylyltransferase (EC 2.7.7.18); nicotinamide-nucleotide adenylyltransferase (EC 2.7.7.1). Genes: NMNAT2 (A0A4W2C6Q8), ENSBIXG00000019489.1 (A0A4W2CP09), ENSBIXG00000026389.1 (A0A4W2DIL4)
  nicotinate beta-D-ribonucleotide + ATP + H(+) = deamido-NAD(+) + diphosphate [RHEA:22860]
  beta-nicotinamide D-ribonucleotide + ATP + H(+) = diphosphate + NAD(+) [RHEA:21360]

Sub-pathway: NAD(+) from deamido-NAD(+) (L-Gln route)
Step 1 of 1: NAD(+) synthase (glutamine-hydrolyzing) (EC 6.3.5.1). Genes: NADSYN1 (A0A4W2BW78)
  deamido-NAD(+) + L-glutamine + ATP + H2O = L-glutamate + AMP + diphosphate + NAD(+) + H(+) [RHEA:24384]

Not placed at a step:
Other members. Genes: NADSYN1 (A0A4W2BYU2)

Pathway: NAD(+) biosynthesis (cofactor biosynthesis) in Bos indicus x Bos taurus.
